Pathway: Porphyrin metabolism - Cystobacter fuscus
KEGG pathway cfus00860
Organism: Cystobacter fuscus (Prokaryotes > Bacteria > Myxococcota > Cystobacter)
Derived from the reference map by orthology, which does not show that the pathway is active here.
Class: Metabolism > Metabolism of cofactors and vitamins

Porphyrins are a group of chemical compounds with the backbone ring structure consisting of four linked pyrrole units. Metal complexes of porphyrins, as well as those of corrinoids with the one-carbon shorter ring structure, play important biological roles. They include iron-containing heme, magnesium-containing chlorophyll, nickel-containing coenzyme F430 and cobalt-containing cobamide (such as vitamin B12 coenzyme) as shown in this map.

## Heme biosynthesis, plants and bacteria, glutamate => heme (module M00121, complete in this genome)
Step 1: L-Glutamate => L-Glutamyl-tRNA(Glu). tRNA(Glu) + L-Glutamate + ATP <=> L-Glutamyl-tRNA(Glu) + Diphosphate + AMP (R05578, EC 6.1.1.17). Catalysed by glutamyl-tRNA synthetase: CYFUS_001840, CYFUS_003023.
Step 2: L-Glutamyl-tRNA(Glu) => (S)-4-Amino-5-oxopentanoate. L-Glutamyl-tRNA(Glu) + NADPH + H+ <=> (S)-4-Amino-5-oxopentanoate + tRNA(Glu) + NADP+ (R04109, EC 1.2.1.70). Catalysed by glutamyl-tRNA reductase: CYFUS_002993.
Step 3: (S)-4-Amino-5-oxopentanoate => 5-Aminolevulinate. 5-Aminolevulinate <=> (S)-4-Amino-5-oxopentanoate (R02272, EC 5.4.3.8). Catalysed by glutamate-1-semialdehyde 2,1-aminomutase: CYFUS_000675.
Step 4: 5-Aminolevulinate => Porphobilinogen. 2 5-Aminolevulinate <=> Porphobilinogen + 2 H2O (R00036, EC 4.2.1.24). Catalysed by porphobilinogen synthase: CYFUS_003868.
Step 5: Porphobilinogen => Hydroxymethylbilane. 4 Porphobilinogen + H2O <=> Hydroxymethylbilane + 4 Ammonia (R00084, EC 2.5.1.61). Catalysed by hydroxymethylbilane synthase: CYFUS_002994.
Step 6: Hydroxymethylbilane => Uroporphyrinogen III. Hydroxymethylbilane <=> Uroporphyrinogen III + H2O (R03165, EC 4.2.1.75). Catalysed by uroporphyrinogen-III synthase: CYFUS_002995, CYFUS_007467.
Step 7: Uroporphyrinogen III => Coproporphyrinogen III. Uroporphyrinogen III <=> Coproporphyrinogen III + 4 CO2 (R03197, EC 4.1.1.37). Catalysed by uroporphyrinogen decarboxylase: CYFUS_007162.
Step 8: Coproporphyrinogen III => Protoporphyrinogen IX. Coproporphyrinogen III + Oxygen <=> Protoporphyrinogen IX + 2 CO2 + 2 H2O (R03220, EC 1.3.3.3). Catalysed by coproporphyrinogen III oxidase: CYFUS_009329. Alternatively: Coproporphyrinogen III + 2 S-Adenosyl-L-methionine <=> Protoporphyrinogen IX + 2 CO2 + 2 L-Methionine + 2 5'-Deoxyadenosine (R06895, EC 1.3.98.3). Catalysed by oxygen-independent coproporphyrinogen III oxidase: CYFUS_002551, CYFUS_006163.
Step 9: Protoporphyrinogen IX => Protoporphyrin. Protoporphyrinogen IX + 3 Oxygen <=> Protoporphyrin + 3 Hydrogen peroxide (R03222, EC 1.3.3.4). Catalysed by protoporphyrinogen/coproporphyrinogen III oxidase: CYFUS_001895, CYFUS_005715. Alternatively: Protoporphyrinogen IX + 3 Quinone <=> Protoporphyrin + 3 Hydroquinone (R09489, EC 1.3.5.3). Catalysed by menaquinone-dependent protoporphyrinogen oxidase: CYFUS_003726.
Step 10: Protoporphyrin => Heme. Protoporphyrin + Fe2+ <=> Heme + 2 H+ (R00310, EC 4.98.1.1). Catalysed by protoporphyrin/coproporphyrin ferrochelatase: CYFUS_002230.

## Cobalamin biosynthesis, cobyrinate a,c-diamide => cobalamin (module M00122, complete in this genome)
Step 1: Cob(II)yrinate a,c diamide => Adenosyl cobyrinate a,c diamide. 2 ATP + 2 Cob(II)yrinate a,c diamide + [Reduced NADPH---hemoprotein reductase] <=> 2 Triphosphate + 2 Adenosyl cobyrinate a,c diamide + [Oxidized NADPH---hemoprotein reductase] (R12184, EC 2.5.1.17). Catalysed by cob(I)alamin adenosyltransferase: CYFUS_008289; cob(I)alamin adenosyltransferase: CYFUS_006229.
Step 2: Adenosyl cobyrinate a,c diamide => Adenosyl cobyrinate hexaamide. Adenosyl cobyrinate a,c diamide + 4 L-Glutamine + 4 ATP + 4 H2O <=> Adenosyl cobyrinate hexaamide + 4 L-Glutamate + 4 Orthophosphate + 4 ADP (R05225, EC 6.3.5.10). Catalysed by adenosylcobyric acid synthase: CYFUS_006223.
Step 3: Adenosyl cobyrinate hexaamide => Adenosyl cobinamide. ATP + Adenosyl cobyrinate hexaamide + (R)-1-Aminopropan-2-ol <=> ADP + Orthophosphate + Adenosyl cobinamide (R07302, EC 6.3.1.10). Catalysed by adenosylcobinamide-phosphate synthase: CYFUS_006225.
Step 4: Adenosyl cobinamide => Adenosyl cobinamide phosphate. Adenosyl cobinamide + ATP <=> Adenosyl cobinamide phosphate + ADP (R05221, EC 2.7.1.156). Catalysed by adenosylcobinamide kinase / adenosylcobinamide-phosphate guanylyltransferase: CYFUS_006226. Alternatively: Adenosyl cobinamide + GTP <=> Adenosyl cobinamide phosphate + GDP (R06558, EC 2.7.1.156). Catalysed by adenosylcobinamide kinase / adenosylcobinamide-phosphate guanylyltransferase: CYFUS_006226.
* Alternative to steps 3-4: Adenosyl cobyrinate hexaamide => Adenosyl cobinamide phosphate. Adenosyl cobyrinate hexaamide + D-1-Aminopropan-2-ol O-phosphate + ATP <=> Adenosyl cobinamide phosphate + ADP + Orthophosphate (R06529, EC 6.3.1.10). Catalysed by adenosylcobinamide-phosphate synthase: CYFUS_006225.
Step 5: Adenosyl cobinamide phosphate => Adenosine-GDP-cobinamide. Adenosyl cobinamide phosphate + GTP <=> Adenosine-GDP-cobinamide + Diphosphate (R05222, EC 2.7.7.62). Catalysed by adenosylcobinamide kinase / adenosylcobinamide-phosphate guanylyltransferase: CYFUS_006226.
Step 6: New starting compound: Dimethylbenzimidazole => N1-(5-Phospho-alpha-D-ribosyl)-5,6-dimethylbenzimidazole. Nicotinate D-ribonucleotide + Dimethylbenzimidazole <=> Nicotinate + N1-(5-Phospho-alpha-D-ribosyl)-5,6-dimethylbenzimidazole + H+ (R04148, EC 2.4.2.21). Catalysed by nicotinate-nucleotide--dimethylbenzimidazole phosphoribosyltransferase: CYFUS_006222.
Step 7: N1-(5-Phospho-alpha-D-ribosyl)-5,6-dimethylbenzimidazole => alpha-Ribazole. N1-(5-Phospho-alpha-D-ribosyl)-5,6-dimethylbenzimidazole + H2O <=> alpha-Ribazole + Orthophosphate (R04594, EC 3.1.3.73). Catalysed by alpha-ribazole phosphatase: CYFUS_006245.
Step 8: Adenosine-GDP-cobinamide + alpha-Ribazole => Cobamide coenzyme. Cobamide coenzyme + GMP <=> Adenosine-GDP-cobinamide + alpha-Ribazole (R05223, EC 2.7.8.26). Catalysed by adenosylcobinamide-GDP ribazoletransferase: CYFUS_006221.

## Siroheme biosynthesis, glutamyl-tRNA => siroheme (module M00846, complete in this genome)
Step 1: L-Glutamyl-tRNA(Glu) => (S)-4-Amino-5-oxopentanoate. Reaction R04109 (CYFUS_002993), as in step 2 of module M00121.
Step 2: (S)-4-Amino-5-oxopentanoate => 5-Aminolevulinate. Reaction R02272 (CYFUS_000675), as in step 3 of module M00121.
Step 3: 5-Aminolevulinate => Porphobilinogen. Reaction R00036 (CYFUS_003868), as in step 4 of module M00121.
Step 4: Porphobilinogen => Hydroxymethylbilane. Reaction R00084 (CYFUS_002994), as in step 5 of module M00121.
Step 5: Hydroxymethylbilane => Uroporphyrinogen III. Reaction R03165 (CYFUS_002995, CYFUS_007467), as in step 6 of module M00121.
Step 6: Uroporphyrinogen III => Precorrin 2. 2 S-Adenosyl-L-methionine + Uroporphyrinogen III <=> 2 S-Adenosyl-L-homocysteine + Precorrin 2 (R03194, EC 2.1.1.107). Catalysed by uroporphyrin-III C-methyltransferase / precorrin-2 dehydrogenase / sirohydrochlorin ferrochelatase: CYFUS_006230; uroporphyrin-III C-methyltransferase: CYFUS_006201, CYFUS_007469.
Step 7: Precorrin 2 => Sirohydrochlorin. Precorrin 2 + NAD+ <=> Sirohydrochlorin + NADH + H+ (R03947, EC 1.3.1.76). Catalysed by uroporphyrin-III C-methyltransferase / precorrin-2 dehydrogenase / sirohydrochlorin ferrochelatase: CYFUS_006230; precorrin-2 dehydrogenase: CYFUS_006202.
Step 8: Sirohydrochlorin => Siroheme. Siroheme + 2 H+ <=> Fe2+ + Sirohydrochlorin (R02864, EC 4.99.1.4). Catalysed by uroporphyrin-III C-methyltransferase / precorrin-2 dehydrogenase / sirohydrochlorin ferrochelatase: CYFUS_006230.

## Cobalamin biosynthesis, anaerobic, uroporphyrinogen III => sirohydrochlorin => cobyrinate a,c-diamide (module M00924, partly present)
Step 1: Uroporphyrinogen III => Precorrin 2. Reaction R03194 (CYFUS_006230, CYFUS_006201, CYFUS_007469), as in step 6 of module M00846.
Step 2: Precorrin 2 => Sirohydrochlorin. Reaction R03947 (CYFUS_006230, CYFUS_006202), as in step 7 of module M00846.
Step 3: Sirohydrochlorin => Cobalt-sirohydrochlorin. Sirohydrochlorin + Cobalt ion <=> Cobalt-sirohydrochlorin + 2 H+ (R05807, EC 4.99.1.3). Catalysed by sirohydrochlorin cobaltochelatase: CYFUS_006241.
Step 4: Cobalt-sirohydrochlorin => Cobalt-factor III. Cobalt-sirohydrochlorin + S-Adenosyl-L-methionine <=> Cobalt-factor III + S-Adenosyl-L-homocysteine (R05808, EC 2.1.1.151). Catalysed by precorrin-2/cobalt-factor-2 C20-methyltransferase: CYFUS_006235.
Step 5: Cobalt-factor III => Cobalt-precorrin 4. Reaction R11580. No gene is listed for this step.
Step 6: Cobalt-precorrin 4 => Cobalt-precorrin 5A. Cobalt-precorrin 4 + S-Adenosyl-L-methionine <=> Cobalt-precorrin 5A + S-Adenosyl-L-homocysteine (R05810, EC 2.1.1.271). Catalysed by precorrin-4/cobalt-precorrin-4 C11-methyltransferase: CYFUS_006231.
Step 7: Cobalt-precorrin 5A => Cobalt-precorrin 5B. Cobalt-precorrin 5A + H2O <=> Cobalt-precorrin 5B + Acetaldehyde (R07772, EC 3.7.1.12). Catalysed by cobalt-precorrin 5A hydrolase: CYFUS_006234.
Step 8: Cobalt-precorrin 5B => Cobalt-precorrin 6. Cobalt-precorrin 5B + S-Adenosyl-L-methionine <=> Cobalt-precorrin 6 + S-Adenosyl-L-homocysteine (R07773, EC 2.1.1.195). Catalysed by cobalt-precorrin-5B (C1)-methyltransferase: CYFUS_006238.
Step 9: Cobalt-precorrin 6 => Cobalt-dihydro-precorrin 6. Reaction R05812. No gene is listed for this step.
Step 10: Cobalt-dihydro-precorrin 6 => Cobalt-precorrin 7. Cobalt-dihydro-precorrin 6 + S-Adenosyl-L-methionine <=> Cobalt-precorrin 7 + S-Adenosyl-L-homocysteine + CO2 (R07774, EC 2.1.1.196). Catalysed by precorrin-6B C5,15-methyltransferase / cobalt-precorrin-6B C5,C15-methyltransferase: CYFUS_006236.
Step 11: Cobalt-precorrin 7 => Cobalt-precorrin 8. Cobalt-precorrin 7 + S-Adenosyl-L-methionine <=> Cobalt-precorrin 8 + S-Adenosyl-L-homocysteine (R07775, EC 2.1.1.289). Catalysed by precorrin-6B C5,15-methyltransferase / cobalt-precorrin-6B C5,C15-methyltransferase: CYFUS_006236.
Step 12: Cobalt-precorrin 8 <=> Cobyrinate (R05814, EC 5.4.99.60). Catalysed by precorrin-8X/cobalt-precorrin-8 methylmutase: CYFUS_006237.
Step 13: Cobyrinate => Cob(II)yrinate a,c diamide. Cobyrinate + 2 L-Glutamine + 2 ATP + 2 H2O <=> Cob(II)yrinate a,c diamide + 2 L-Glutamate + 2 ADP + 2 Orthophosphate (R05815, EC 6.3.5.11). Catalysed by cobyrinic acid a,c-diamide synthase: CYFUS_006228.

## Heme biosynthesis, bacteria, glutamyl-tRNA => coproporphyrin III => heme (module M00926, partly present)
Step 1: L-Glutamyl-tRNA(Glu) => (S)-4-Amino-5-oxopentanoate. Reaction R04109 (CYFUS_002993), as in step 2 of module M00121.
Step 2: (S)-4-Amino-5-oxopentanoate => 5-Aminolevulinate. Reaction R02272 (CYFUS_000675), as in step 3 of module M00121.
Step 3: 5-Aminolevulinate => Porphobilinogen. Reaction R00036 (CYFUS_003868), as in step 4 of module M00121.
Step 4: Porphobilinogen => Hydroxymethylbilane. Reaction R00084 (CYFUS_002994), as in step 5 of module M00121.
Step 5: Hydroxymethylbilane => Uroporphyrinogen III. Reaction R03165 (CYFUS_002995, CYFUS_007467), as in step 6 of module M00121.
Step 6: Uroporphyrinogen III => Coproporphyrinogen III. Reaction R03197 (CYFUS_007162), as in step 7 of module M00121.
Step 7: Coproporphyrinogen III => Coproporphyrin III. Coproporphyrinogen III + 3 Oxygen <=> Coproporphyrin III + 3 Hydrogen peroxide (R04178, EC 1.3.3.15). Catalysed by protoporphyrinogen/coproporphyrinogen III oxidase: CYFUS_001895, CYFUS_005715.
Step 8: Coproporphyrin III => Fe-coproporphyrin III. Fe-coproporphyrin III + 2 H+ <=> Coproporphyrin III + Fe2+ (R11329, EC 4.99.1.9). Catalysed by protoporphyrin/coproporphyrin ferrochelatase: CYFUS_002230.
Step 9: Fe-coproporphyrin III => Heme. Reaction R11522. No gene is listed for this step.

## Cobalamin biosynthesis, aerobic, uroporphyrinogen III => precorrin 2 => cobyrinate a,c-diamide (module M00925, partly present)
Step 1: Uroporphyrinogen III => Precorrin 2. Reaction R03194 (CYFUS_006230, CYFUS_006201, CYFUS_007469), as in step 6 of module M00846.
Step 2: Precorrin 2 => Precorrin 3A. S-Adenosyl-L-methionine + Precorrin 2 <=> S-Adenosyl-L-homocysteine + Precorrin 3A + H+ (R03948, EC 2.1.1.130). Catalysed by precorrin-2/cobalt-factor-2 C20-methyltransferase: CYFUS_006235.
Step 3: Precorrin 3A => Precorrin 3B. Reaction R05217. No gene is listed for this step.
Step 4: Precorrin 3B => Precorrin 4. Reaction R05180. No gene is listed for this step.
Step 5: Precorrin 4 => Precorrin 5. S-Adenosyl-L-methionine + Precorrin 4 <=> S-Adenosyl-L-homocysteine + Precorrin 5 (R05181, EC 2.1.1.133). Catalysed by precorrin-4/cobalt-precorrin-4 C11-methyltransferase: CYFUS_006231.
Step 6: Precorrin 5 => Precorrin 6X. Reaction R05219. No gene is listed for this step.
Step 7: Precorrin 6X => Precorrin 6Y. Reaction R05150. No gene is listed for this step.
Step 8: Precorrin 6Y => Precorrin 8X. 2 S-Adenosyl-L-methionine + Precorrin 6Y <=> 2 S-Adenosyl-L-homocysteine + Precorrin 8X + CO2 (R05149, EC 2.1.1.132). Catalysed by precorrin-6B C5,15-methyltransferase / cobalt-precorrin-6B C5,C15-methyltransferase: CYFUS_006236.
Step 9: Precorrin 8X <=> Hydrogenobyrinate (R05177, EC 5.4.99.61). Catalysed by precorrin-8X/cobalt-precorrin-8 methylmutase: CYFUS_006237.
Step 10: Hydrogenobyrinate => Hydrogenobyrinate a,c diamide. Hydrogenobyrinate + 2 L-Glutamine + 2 ATP + 2 H2O <=> Hydrogenobyrinate a,c diamide + 2 Orthophosphate + 2 L-Glutamate + 2 ADP (R05224, EC 6.3.5.9). Catalysed by cobyrinic acid a,c-diamide synthase: CYFUS_006228.
Step 11: Hydrogenobyrinate a,c diamide => Cob(II)yrinate a,c diamide. Reaction R05227. No gene is listed for this step.

## Further reactions
* Cob(I)yrinate a,c diamide => Adenosyl cobyrinate a,c diamide. Cob(I)yrinate a,c diamide + ATP <=> Adenosyl cobyrinate a,c diamide + Triphosphate (R05220, EC 2.5.1.17). Catalysed by cob(I)alamin adenosyltransferase: CYFUS_008289; cob(I)alamin adenosyltransferase: CYFUS_006229.
* Uroporphyrinogen I => Coproporphyrinogen I. Uroporphyrinogen I <=> Coproporphyrinogen I + 4 CO2 (R04972, EC 4.1.1.37). Catalysed by uroporphyrinogen decarboxylase: CYFUS_007162.
* Fe2+ => Fe3+. Oxygen + 4 Fe2+ + 4 H+ <=> 4 Fe3+ + 2 H2O (R00078, EC 1.16.3.1). Catalysed by bacterioferritin: CYFUS_002020, CYFUS_007371.
* Heme => Heme O. Heme + H2O + trans,trans-Farnesyl diphosphate <=> Heme O + Diphosphate (R07411, EC 2.5.1.141). Catalysed by heme o synthase: CYFUS_007097.
* Heme O => Heme A. Heme O + H2O + 2 Acceptor <=> Heme A + 2 Reduced acceptor (R07412, EC 1.17.99.9). Catalysed by heme a synthase: CYFUS_000860.
* Heme => Biliverdin + Fe2+. Heme + 6 Reduced ferredoxin + 3 Oxygen + 6 H+ <=> Biliverdin + Fe2+ + CO + 6 Oxidized ferredoxin + 3 H2O (R11579, EC 1.14.15.20). Catalysed by heme oxygenase (biliverdin-producing, ferredoxin): CYFUS_002359.
* Heme => Biliverdin-IX-delta + Fe2+. Heme + 3 Reduced acceptor + 3 Oxygen <=> Biliverdin-IX-delta + CO + Fe2+ + 3 Acceptor + 3 H2O (R11816, EC 1.14.99.58). Catalysed by heme oxygenase (biliverdin-IX-beta and delta-forming): CYFUS_008415.
* Heme => Biliverdin-IX-beta + Fe2+. Heme + 3 Reduced acceptor + 3 Oxygen <=> Biliverdin-IX-beta + CO + Fe2+ + 3 Acceptor + 3 H2O (R11817, EC 1.14.99.58). Catalysed by heme oxygenase (biliverdin-IX-beta and delta-forming): CYFUS_008415.
* Cob(I)alamin => Cobamide coenzyme. ATP + Cob(I)alamin <=> Triphosphate + Cobamide coenzyme (R01492, EC 2.5.1.17). Catalysed by cob(I)alamin adenosyltransferase: CYFUS_008289; cob(I)alamin adenosyltransferase: CYFUS_006229.
* Cobinamide => Adenosyl cobinamide. ATP + Cobinamide <=> Triphosphate + Adenosyl cobinamide (R07268, EC 2.5.1.17). Catalysed by cob(I)alamin adenosyltransferase: CYFUS_008289; cob(I)alamin adenosyltransferase: CYFUS_006229.

## Modules complete in this genome
* Heme biosynthesis, plants and bacteria, glutamate => heme (M00121)
* Cobalamin biosynthesis, cobyrinate a,c-diamide => cobalamin (M00122)
* Siroheme biosynthesis, glutamyl-tRNA => siroheme (M00846)
